# Cyanoamino acid metabolism - Chitinophaga caeni
KEGG pathway cbae00460
Organism: Chitinophaga caeni (Prokaryotes > Bacteria > Bacteroidota > Chitinophaga)
The steps and any description are KEGG's general ones. This genome's genes are matched to them by orthology.
Class: Metabolism > Metabolism of other amino acids

Reactions
* L-Asparagine => L-Aspartate. L-Asparagine + H2O <=> L-Aspartate + Ammonia (R00485, EC 3.5.1.1). Catalysed by L-asparaginase: ansB (COR50_04425), COR50_07410; L-asparaginase / beta-aspartyl-peptidase: COR50_16680.
* 3-Cyano-L-alanine => gamma-Glutamyl-beta-cyanoalanine. 3-Cyano-L-alanine + L-Glutamate <=> gamma-Glutamyl-beta-cyanoalanine + H2O (R03970, EC 2.3.2.2). Catalysed by gamma-glutamyltranspeptidase / glutathione hydrolase: COR50_12590, ggt (COR50_13515).
* 3-Aminopropiononitrile => gamma-Glutamyl-beta-aminopropiononitrile. 3-Aminopropiononitrile + L-Glutamate <=> gamma-Glutamyl-beta-aminopropiononitrile + H2O (R03971, EC 2.3.2.2). Catalysed by gamma-glutamyltranspeptidase / glutathione hydrolase: COR50_12590, ggt.
* Dhurrin => (S)-4-Hydroxymandelonitrile. Dhurrin + H2O <=> (S)-4-Hydroxymandelonitrile + beta-D-Glucose (R10035, EC 3.2.1.21). Catalysed by beta-glucosidase: COR50_10570.
* Glycine <=> L-Serine. 5,10-Methylenetetrahydrofolate + Glycine + H2O <=> Tetrahydrofolate + L-Serine (R00945, EC 2.1.2.1). Catalysed by glycine hydroxymethyltransferase: glyA (COR50_01855).
* Prunasin => Mandelonitrile. Prunasin + H2O <=> Mandelonitrile + D-Glucose (R02558, EC 3.2.1.21). Catalysed by beta-glucosidase: COR50_10570.
* Amygdalin => Prunasin. Prunasin + D-Glucose <=> Amygdalin + H2O (R02985, EC 3.2.1.21). Catalysed by beta-glucosidase: COR50_10570.
* Lotaustralin => (2R)-2-Hydroxy-2-methylbutanenitrile. Lotaustralin + H2O <=> (2R)-2-Hydroxy-2-methylbutanenitrile + beta-D-Glucose (R10039, EC 3.2.1.21). Catalysed by beta-glucosidase: COR50_10570.
* Linamarin => Acetone cyanohydrin. Linamarin + H2O <=> Acetone cyanohydrin + beta-D-Glucose (R10040, EC 3.2.1.21). Catalysed by beta-glucosidase: COR50_10570.
